Biosynthesis of unsaturated fatty acids - Ralstonia solanacearum PSI07
KEGG pathway rsl01040
Organism: Ralstonia solanacearum PSI07 (Prokaryotes > Bacteria > Betaproteobacteria > Ralstonia)
Genes are placed on KEGG's reference pathway by orthology. The organism may not use every step.
Class: Metabolism > Lipid metabolism

[Reactions]
* Palmitoyl-CoA => Hexadecanoic acid. Palmitoyl-CoA + H2O <=> CoA + Hexadecanoic acid (R01274, EC 3.1.2.2, 3.1.2.-). Catalysed by acyl-CoA thioesterase I: RPSI07_1762; acyl-CoA thioesterase: RPSI07_2891.
* Stearoyl-CoA => Oleoyl-CoA. Stearoyl-CoA + 2 Ferrocytochrome b5 + Oxygen + 2 H+ <=> Oleoyl-CoA + 2 Ferricytochrome b5 + 2 H2O (R02222, EC 1.14.19.1). Catalysed by stearoyl-CoA desaturase (Delta-9 desaturase): RPSI07_1024, RPSI07_mp0717, RPSI07_mp1774.
* Palmitoyl-CoA => Palmitoleoyl-CoA. Palmitoyl-CoA + 2 Ferrocytochrome b5 + Oxygen + 2 H+ <=> Palmitoleoyl-CoA + 2 Ferricytochrome b5 + 2 H2O (R12173, EC 1.14.19.1). Catalysed by stearoyl-CoA desaturase (Delta-9 desaturase): RPSI07_1024, RPSI07_mp0717, RPSI07_mp1774.
